MapMan bin: Phytohormone action > gibberellin > biosynthesis > ent-kaurene synthase
Species: Miscanthus sinensis
Database: MapMan bin assignment (PLAZA 5.0)
Identifier: 11.6.1.2
Parent bin: Phytohormone action > gibberellin > biosynthesis

Genes assigned to this bin (5):
- Misin11G207600
- Misin12G209400
- Misin12G209300
- Misin11G207700
- Misin04G394300
